# Arginine and proline metabolism - Ferrimonas lipolytica
KEGG pathway fes00330
Organism: Ferrimonas lipolytica (Prokaryotes > Bacteria > other Gammaproteobacteria > Ferrimonas)
Genes are placed on KEGG's reference pathway by orthology. The organism may not use every step.
Class: Metabolism > Amino acid metabolism

## Proline biosynthesis, glutamate => proline (module M00015, complete in this genome)
1. L-Glutamate => L-Glutamyl 5-phosphate. ATP + L-Glutamate <=> ADP + L-Glutamyl 5-phosphate (R00239, EC 2.7.2.11). Catalysed by glutamate 5-kinase: proB (HER31_11310).
2. L-Glutamyl 5-phosphate => L-Glutamate 5-semialdehyde. L-Glutamate 5-semialdehyde + Orthophosphate + NADP+ <=> L-Glutamyl 5-phosphate + NADPH + H+ (R03313, EC 1.2.1.41). Catalysed by glutamate-5-semialdehyde dehydrogenase: HER31_11305.
3. L-Glutamate 5-semialdehyde <=> (S)-1-Pyrroline-5-carboxylate. L-Glutamate 5-semialdehyde <=> (S)-1-Pyrroline-5-carboxylate + H2O (R03314). Non-enzymatic.
4. (S)-1-Pyrroline-5-carboxylate <=> L-Proline. L-Proline + NADP+ <=> (S)-1-Pyrroline-5-carboxylate + NADPH + H+ (R01251, EC 1.5.1.2). Catalysed by pyrroline-5-carboxylate reductase: HER31_01695.

## Proline degradation, proline => glutamate (module M00970, complete in this genome)
1. L-Proline => (S)-1-Pyrroline-5-carboxylate. L-Proline + Quinone <=> (S)-1-Pyrroline-5-carboxylate + Hydroquinone (R01253, EC 1.5.5.2). Catalysed by RHH-type transcriptional regulator, proline utilization regulon repressor / proline dehydrogenase / delta 1-pyrroline-5-carboxylate dehydrogenase: putA (HER31_13090).
2. (S)-1-Pyrroline-5-carboxylate <=> L-Glutamate 5-semialdehyde. L-Glutamate 5-semialdehyde <=> (S)-1-Pyrroline-5-carboxylate + H2O (R03314). Non-enzymatic.
3. L-Glutamate 5-semialdehyde => L-Glutamate. L-Glutamate 5-semialdehyde + NADP+ + H2O <=> L-Glutamate + NADPH + H+ (R13148, EC 1.2.1.88). Catalysed by RHH-type transcriptional regulator, proline utilization regulon repressor / proline dehydrogenase / delta 1-pyrroline-5-carboxylate dehydrogenase: putA.

## Arginine succinyltransferase pathway, arginine => glutamate (module M00879, partly present)
1. L-Arginine => N2-Succinyl-L-arginine. Succinyl-CoA + L-Arginine <=> CoA + N2-Succinyl-L-arginine (R00832, EC 2.3.1.109). Catalysed by arginine N-succinyltransferase: astA (HER31_13580).
2. N2-Succinyl-L-arginine => N2-Succinyl-L-ornithine. N2-Succinyl-L-arginine + 2 H2O <=> N2-Succinyl-L-ornithine + CO2 + 2 Ammonia (R04189, EC 3.5.3.23). Catalysed by succinylarginine dihydrolase: astB (HER31_02685).
3. N2-Succinyl-L-ornithine => N-Succinyl-L-glutamate 5-semialdehyde. Reaction R04217. No gene is listed for this step.
4. N-Succinyl-L-glutamate 5-semialdehyde => N-Succinyl-L-glutamate. N-Succinyl-L-glutamate 5-semialdehyde + NAD+ + H2O <=> N-Succinyl-L-glutamate + NADH + H+ (R05049, EC 1.2.1.71). Catalysed by succinylglutamic semialdehyde dehydrogenase: astD (HER31_13585).
5. N-Succinyl-L-glutamate => L-Glutamate. N-Succinyl-L-glutamate + H2O <=> L-Glutamate + Succinate (R00411, EC 3.5.1.96). Catalysed by succinylglutamate desuccinylase: astE (HER31_04190).

## Further reactions
* (S)-1-Pyrroline-5-carboxylate <=> L-Proline. L-Proline + NAD+ <=> (S)-1-Pyrroline-5-carboxylate + NADH + H+ (R01248, EC 1.5.1.2). Catalysed by pyrroline-5-carboxylate reductase: HER31_01695.
* L-Glutamate 5-semialdehyde => L-Glutamate. L-Glutamate 5-semialdehyde + NAD+ + H2O <=> L-Glutamate + NADH + H+ (R00245, EC 1.2.1.88). Catalysed by RHH-type transcriptional regulator, proline utilization regulon repressor / proline dehydrogenase / delta 1-pyrroline-5-carboxylate dehydrogenase: putA.
* (S)-1-Pyrroline-5-carboxylate => L-Glutamate. (S)-1-Pyrroline-5-carboxylate + NAD+ + 2 H2O <=> L-Glutamate + NADH + H+ (R00707, EC 1.2.1.88). Catalysed by RHH-type transcriptional regulator, proline utilization regulon repressor / proline dehydrogenase / delta 1-pyrroline-5-carboxylate dehydrogenase: putA.
* L-1-Pyrroline-3-hydroxy-5-carboxylate => Hydroxyproline. Hydroxyproline + NAD+ <=> L-1-Pyrroline-3-hydroxy-5-carboxylate + NADH + H+ (R03291, EC 1.5.1.2). Catalysed by pyrroline-5-carboxylate reductase: HER31_01695.
* L-1-Pyrroline-3-hydroxy-5-carboxylate => Hydroxyproline. Hydroxyproline + NADP+ <=> L-1-Pyrroline-3-hydroxy-5-carboxylate + NADPH + H+ (R03293, EC 1.5.1.2). Catalysed by pyrroline-5-carboxylate reductase: HER31_01695.
* L-4-Hydroxyglutamate semialdehyde => L-erythro-4-Hydroxyglutamate. L-erythro-4-Hydroxyglutamate + NADH + H+ <=> L-4-Hydroxyglutamate semialdehyde + NAD+ + H2O (R05051, EC 1.2.1.88). Catalysed by RHH-type transcriptional regulator, proline utilization regulon repressor / proline dehydrogenase / delta 1-pyrroline-5-carboxylate dehydrogenase: putA.
* L-erythro-4-Hydroxyglutamate => (4R)-4-Hydroxy-2-oxoglutarate. L-erythro-4-Hydroxyglutamate + 2-Oxoglutarate <=> (4R)-4-Hydroxy-2-oxoglutarate + L-Glutamate (R05052, EC 2.6.1.1). Catalysed by aspartate aminotransferase: HER31_06790.
* L-1-Pyrroline-3-hydroxy-5-carboxylate => L-erythro-4-Hydroxyglutamate. L-1-Pyrroline-3-hydroxy-5-carboxylate + NAD+ + 2 H2O <=> L-erythro-4-Hydroxyglutamate + NADH + H+ (R04444, EC 1.2.1.88). Catalysed by RHH-type transcriptional regulator, proline utilization regulon repressor / proline dehydrogenase / delta 1-pyrroline-5-carboxylate dehydrogenase: putA.
* L-1-Pyrroline-3-hydroxy-5-carboxylate => L-erythro-4-Hydroxyglutamate. L-1-Pyrroline-3-hydroxy-5-carboxylate + NADP+ + 2 H2O <=> L-erythro-4-Hydroxyglutamate + NADPH + H+ (R04445, EC 1.2.1.88). Catalysed by RHH-type transcriptional regulator, proline utilization regulon repressor / proline dehydrogenase / delta 1-pyrroline-5-carboxylate dehydrogenase: putA.

## Modules complete in this genome
* Proline biosynthesis, glutamate => proline (M00015)
* Proline degradation, proline => glutamate (M00970)
